AGORA2 Porphyromonas gingivalis TDC60: Heme synthesis
Organism: Porphyromonas gingivalis TDC60
5 reactions and 2 genes.
Reactions are grouped by the subsystem they have in other AGORA2 strains.

1. Porphobilinogen Synthase (PPBNGS), EC 4.2.1.24
   2 5-Amino-4-oxopentanoate => 2 H2O + H+ + Porphobilinogen  (cytoplasm)
   Rhea 24067; KEGG R00036; MetaNetX MNXR103095

2. Hydroxymethylbilane Synthase (HMBS), EC 2.5.1.61, 4.3.1.8
   H2O + 4 Porphobilinogen => Hydroxymethylbilane + 4 Ammonium  (cytoplasm)
   Rhea 13188; KEGG R00084; MetaNetX MNXR100658

3. Uroporphyrinogen-Iii Synthase (UPP3S), EC 4.2.1.75
   Hydroxymethylbilane => H2O + Uroporphyrinogen III  (cytoplasm)
   KEGG R03165; MetaNetX MNXR105139

4. protoporphyrin hydrolase (PPPH), EC 1.3.3.4
   3 O2 + 2 Protoporphyrinogen IX => 6 H2O + 2 Protoporphyrin  (cytoplasm)
   Genes: PGTDC60_RS05560
   MetaNetX MNXR69777

5. Ferrochelatase, Cytosol (FCLTc)
   Fe2+ + Protoporphyrin => 2 H+ + Protoheme  (cytoplasm)
   Genes: PGTDC60_RS01795
   MetaNetX MNXR70157

Genes: PGTDC60_RS01795, PGTDC60_RS05560